A KEGG organism pathway
Organism: Vigna unguiculata (cowpea) (Eukaryotes > Plants > Eudicots > Pea family)
Projected from a reference pathway through KEGG orthologs, so not all of it need apply to this organism.

Genes:
* 114162208: dynein light chain 2, cytoplasmic-like [K10418]
* 114162312: dynein light chain 2, cytoplasmic-like isoform X1 [K10418]
* 114168140: dynein light chain 2, cytoplasmic [K10418]
* 114176703: dynein light chain 1, cytoplasmic-like [K10418]
* 114177297: uncharacterized protein LOC114177297 [K10418]
* 114177413: dynein light chain 1, cytoplasmic-like [K10418]
* 114181067: dynein light chain LC6, flagellar outer arm-like [K10418]
* 114183363: probable dynein light chain [K10418]
* 114185388: dynein light chain 1, cytoplasmic-like [K10418]
* CPA (114186648): F-actin-capping protein subunit alpha [K10364]
* CPB (114189949): probable F-actin-capping protein subunit beta [K10365]
* 114163828: tubulin alpha-4 chain [K07374]
* 114169430: tubulin alpha-4 chain-like [K07374]
* 114175274: tubulin alpha-3 chain [K07374]
* 114177683: tubulin alpha chain-like [K07374]
* 114181014: tubulin alpha-3 chain-like [K07374]
* 114181541: tubulin alpha-3 chain-like isoform X1 [K07374]
* TUA2 (114191912): tubulin alpha-4 chain [K07374]
* 114166910: tubulin beta-1 chain-like [K07375]
* 114175259: tubulin beta chain-like [K07375]
* 114176077: tubulin beta chain-like [K07375]
* 114177857: tubulin beta-1 chain [K07375]
* 114187461: tubulin beta chain [K07375]
* TUB8 (114191038): tubulin beta-1 chain [K07375]
* 114194769: tubulin beta chain-like [K07375]
* TUB5 (114196303): tubulin beta chain-like [K07375]
* TUBG1 (114186550): tubulin gamma-1 chain [K10389]
* 114163297: kinesin-like protein KIN-5C [K10398]
* 114168599: kinesin-like protein KIN-5D [K10398]
* 114185127: kinesin-like protein KIN-5D [K10398]
* 114189775: kinesin-like protein KIN-10A [K10398]
* 114189919: kinesin-like protein KIN-5B [K10398]
* 114162193: kinesin-like protein KIN-7E [K11498]
* 114163009: kinesin-like protein KIN-7I [K11498]
* 114163276: kinesin-like protein KIN-7D, mitochondrial [K11498]
* 114169302: LOW QUALITY PROTEIN: kinesin-like protein KIN-7E [K11498]
* 114169673: kinesin-like protein KIN-7D, mitochondrial isoform X1 [K11498]
* 114173875: kinesin-like protein KIN-7F [K11498]
* 114176707: kinesin-like protein KIN-7E [K11498]
* TES (114178596): kinesin-like protein KIN-7B [K11498]
* HIK (114180997): kinesin-like protein NACK1 [K11498]
* 114181884: kinesin-like protein KIN-7K, chloroplastic isoform X1 [K11498]
* 114190972: kinesin-like protein KIN-7K, chloroplastic isoform X1 [K11498]
* ZCF125 (114193550): kinesin-like protein KIN-7N [K11498]
* 114194480: kinesin-like protein KIN-7C, mitochondrial isoform X1 [K11498]
* 114195606: kinesin-like protein KIN-7O isoform X1 [K11498]
* 114162441: kinesin-like protein KIN-8A [K26157]
* 114176219: kinesin-like protein KIN-8A [K26157]
* 114181212: kinesin-like protein KIN-10C [K10403]
* 114183843: LOW QUALITY PROTEIN: kinesin-like protein KIN-10B [K10403]
* PAKRP1 (114174981): kinesin-like protein KIN-12B [K10400]
* POK2 (114178618): kinesin-like protein KIN-12D [K10400]
* POK1 (114179335): kinesin-like protein KIN-12C isoform X1 [K10400]
* 114186231: kinesin-like protein KIN-12E [K10400]
* 114186849: kinesin-like protein KIN-12F [K10400]
* 114195232: kinesin-like protein KIN-12F isoform X1 [K10400]
* 114163109: kinesin-like protein KIN-13A [K10393]
* 114165665: kinesin-like protein KIN-13B [K10393]
* 114178030: kinesin-like protein KIN-13A [K10393]
* 114181809: kinesin-like protein KIN-13B [K10393]
* 114185407: kinesin-like protein KIN-13B [K10393]
* 114163206: myosin-15-like isoform X1 [K10357]
* 114168987: myosin-2-like isoform X1 [K10357]
* 114173095: LOW QUALITY PROTEIN: myosin-6-like [K10357]
* 114173624: myosin-8-like [K10357]
* 114179884: myosin-17 [K10357]
* XIF (114185097): myosin-12 [K10357]
* 114185721: myosin-6-like isoform X1 [K10357]
* 114185757: myosin-2-like isoform X1 [K10357]
* 114186872: myosin-11-like [K10357]
* XIJ (114189702): myosin-11 isoform X1 [K10357]
* 114189755: myosin-11-like isoform X1 [K10357]
* 114190942: myosin-6-like isoform X1 [K10357]
* 114194662: myosin-15-like isoform X1 [K10357]
* 114170638: actin-like [K10355]
* 114173210: actin-97 [K10355]
* 114181779: actin-97-like [K10355]
* 114185033: actin-11 [K10355]
* 114185682: actin [K10355]
* 114186733: actin-101-like [K10355]
* 114186734: actin-11-like [K10355]
* 114189681: actin-like [K10355]

The pathway described above: Motor proteins - Vigna unguiculata (cowpea)
KEGG pathway vun04814
Class: Cellular Processes > Cell motility
